AGORA2 Bacteroides uniformis ERR1204038: Vitamin B6 metabolism
Organism: Bacteroides uniformis ERR1204038
13 reactions and 8 genes.

- D-Erythrose 4-phosphate + H2O + NAD+ <-> 4-Phospho-D-erythronate + 2 H+ + NADH in the cytosol. Erythrose 4-phosphate dehydrogenase (EC 1.2.1.72), encoded by ERR1204038.contigs.RAST.CDS.840.
- 4-Phospho-D-erythronate + NAD+ <-> H+ + NADH + 2-Oxo-3-hydroxy-4-phosphobutanoate in the cytosol. Erythronate 4-phosphate (4per) dehydrogenase (EC 1.1.1.290), encoded by ERR1204038.contigs.RAST.CDS.2369.
- L-glutamate + 2-Oxo-3-hydroxy-4-phosphobutanoate <-> 2-Oxoglutarate + O-Phospho-4-hydroxy-L-threonine in the cytosol. O-Phospho-4-hydroxy-L-threonine:2-oxoglutarate aminotransferase (EC 2.6.1.52), encoded by ERR1204038.contigs.RAST.CDS.3562.
- H2O + O-Phospho-4-hydroxy-L-threonine -> 4-Hydroxy-L-threonine + phosphate in the cytosol. 4-Hydroxy-L-threonine synthase (EC 4.2.3.1), encoded by ERR1204038.contigs.RAST.CDS.3799.
- NAD+ + O-Phospho-4-hydroxy-L-threonine <-> 2-Amino-3-oxo-4-phosphonooxybutyrate + H+ + NADH in the cytosol. NAD-dependent threonine 4-phosphate dehydrogenase (EC 1.1.1.262), encoded by ERR1204038.contigs.RAST.CDS.2699.
- 3-Amino-2-oxopropyl phosphate + 1-deoxy-D-xylulose 5-phosphate -> 2 H2O + H+ + Pyridoxine 5-phosphate + phosphate in the cytosol. pyridoxine 5-phosphate synthase (EC 2.6.99.2), encoded by ERR1204038.contigs.RAST.CDS.1625.
- O2 + Pyridoxine 5-phosphate -> Hydrogen peroxide + Pyridoxal 5-phosphate in the cytosol. Pyridoxine 5-Phosphate Oxidase (EC 1.4.3.5), encoded by ERR1204038.contigs.RAST.CDS.3588.
- NAD+ + Pyridoxine 5-phosphate -> H+ + NADH + Pyridoxal 5-phosphate in the cytosol. pyridoxine 5-phosphate oxidase (anaerboic (EC 1.4.3.5), no gene assigned.
- Glyceraldehyde 3-phosphate + L-glutamine + D-ribulose 5-phosphate(2-) -> L-glutamate + 3 H2O + H+ + phosphate + Pyridoxal 5-phosphate in the cytosol. Pyridoxine biosynthesis glutamine amidotransferase (EC 2.4.2.-), no gene assigned.
- ATP + Pyridoxamine -> ADP + H+ + Pyridoxamine 5-phosphate in the cytosol. Pyridoxamine Kinase (EC 2.7.1.35), encoded by ERR1204038.contigs.RAST.CDS.1102.
- H2O + O2 + Pyridoxamine 5-phosphate -> Hydrogen peroxide + Ammonium + Pyridoxal 5-phosphate in the cytosol. Pyridoxamine 5-Phosphate Oxidase (EC 1.4.3.5), encoded by ERR1204038.contigs.RAST.CDS.3588.
- ATP + Pyridoxal -> ADP + H+ + Pyridoxal 5-phosphate in the cytosol. Pyridoxal Kinase (EC 2.7.1.35), encoded by ERR1204038.contigs.RAST.CDS.1102.
- ATP + Pyridoxine -> ADP + H+ + Pyridoxine 5-phosphate in the cytosol. Pyridoxine Kinase (EC 2.7.1.35), encoded by ERR1204038.contigs.RAST.CDS.1102.

Genes: ERR1204038.contigs.RAST.CDS.3799, ERR1204038.contigs.RAST.CDS.840, ERR1204038.contigs.RAST.CDS.3562, ERR1204038.contigs.RAST.CDS.3588, ERR1204038.contigs.RAST.CDS.1625, ERR1204038.contigs.RAST.CDS.2369, ERR1204038.contigs.RAST.CDS.2699, ERR1204038.contigs.RAST.CDS.1102